A KEGG organism pathway
Organism: Bacillus thuringiensis serovar konkukian 97-27 (Prokaryotes > Bacteria > Bacilli > Bacillus)
The steps and any description are KEGG's general ones. This genome's genes are matched to them by orthology.

[Reaction sequence 1 (genes listed for only part of it)]
1) L-Leucine <=> 4-Methyl-2-oxopentanoate. L-Leucine + 2-Oxoglutarate <=> 4-Methyl-2-oxopentanoate + L-Glutamate (R01090, EC 2.6.1.42). Catalysed by branched-chain amino acid aminotransferase: ilvE (BT9727_1280), ilvE (BT9727_1690).
2) 4-Methyl-2-oxopentanoate + Enzyme N6-(lipoyl)lysine => [Dihydrolipoyllysine-residue (2-methylpropanoyl)transferase] S-(3-methylbutanoyl)dihydrolipoyllysine. 4-Methyl-2-oxopentanoate + Thiamin diphosphate <=> 3-Methyl-1-hydroxybutyl-ThPP + CO2 (R07601, EC 1.2.4.4). Catalysed by 2-oxoisovalerate dehydrogenase E1 component subunit alpha: bfmbAa (BT9727_3905); 2-oxoisovalerate dehydrogenase E1 component subunit beta: bfmbAb (BT9727_3904). Then: 3-Methyl-1-hydroxybutyl-ThPP + Enzyme N6-(lipoyl)lysine <=> [Dihydrolipoyllysine-residue (2-methylpropanoyl)transferase] S-(3-methylbutanoyl)dihydrolipoyllysine + Thiamin diphosphate (R07602, EC 1.2.4.4). Catalysed by 2-oxoisovalerate dehydrogenase E1 component subunit alpha: bfmbAa; 2-oxoisovalerate dehydrogenase E1 component subunit beta: bfmbAb.
3) [Dihydrolipoyllysine-residue (2-methylpropanoyl)transferase] S-(3-methylbutanoyl)dihydrolipoyllysine => 3-Methylbutanoyl-CoA + Enzyme N6-(dihydrolipoyl)lysine. 3-Methylbutanoyl-CoA + Enzyme N6-(dihydrolipoyl)lysine <=> CoA + [Dihydrolipoyllysine-residue (2-methylpropanoyl)transferase] S-(3-methylbutanoyl)dihydrolipoyllysine (R04097, EC 2.3.1.168). Catalysed by 2-oxoisovalerate dehydrogenase E2 component (dihydrolipoyl transacylase): BT9727_3903.
4) Enzyme N6-(dihydrolipoyl)lysine => Enzyme N6-(lipoyl)lysine. Enzyme N6-(dihydrolipoyl)lysine + NAD+ <=> Enzyme N6-(lipoyl)lysine + NADH + H+ (R07618, EC 1.8.1.4). Catalysed by dihydrolipoyl dehydrogenase: acoL (BT9727_2536), pdhD (BT9727_3712), bfmbC (BT9727_3906).
5) From the product of step 3: 3-Methylbutanoyl-CoA => 3-Methylcrotonyl-CoA. 3-Methylbutanoyl-CoA + FAD <=> 3-Methylcrotonyl-CoA + FADH2 (R04095, EC 1.3.8.7). Catalysed by acyl-CoA dehydrogenase: mmgC (BT9727_2128), acdA (BT9727_2327).
6) 3-Methylcrotonyl-CoA => 3-Methylglutaconyl-CoA. Reaction R04138. No gene is listed for this step.
7) 3-Methylglutaconyl-CoA <=> (S)-3-Hydroxy-3-methylglutaryl-CoA. Reaction R02085. No gene is listed for this step.
8) (S)-3-Hydroxy-3-methylglutaryl-CoA => Acetoacetate. (S)-3-Hydroxy-3-methylglutaryl-CoA <=> Acetyl-CoA + Acetoacetate (R01360, EC 4.1.3.4). Catalysed by hydroxymethylglutaryl-CoA lyase: mvaB (BT9727_2330).

[Further reactions]
  (S)-Methylmalonyl-CoA <=> (R)-Methylmalonyl-CoA. (R)-Methylmalonyl-CoA <=> (S)-Methylmalonyl-CoA (R02765, EC 5.1.99.1). Catalysed by methylmalonyl-CoA/ethylmalonyl-CoA epimerase: BT9727_1752.
  L-Leucine <=> 4-Methyl-2-oxopentanoate. L-Leucine + H2O + NAD+ <=> 4-Methyl-2-oxopentanoate + Ammonia + NADH + H+ (R01088, EC 1.4.1.9). Catalysed by leucine dehydrogenase: dhlE (BT9727_3908).
  3-Methyl-2-oxobutanoic acid + Thiamin diphosphate => 2-Methyl-1-hydroxypropyl-ThPP. 3-Methyl-2-oxobutanoic acid + Thiamin diphosphate <=> 2-Methyl-1-hydroxypropyl-ThPP + CO2 (R07599, EC 1.2.4.4). Catalysed by 2-oxoisovalerate dehydrogenase E1 component subunit alpha: bfmbAa; 2-oxoisovalerate dehydrogenase E1 component subunit beta: bfmbAb.
  2-Methyl-1-hydroxypropyl-ThPP + Enzyme N6-(lipoyl)lysine <=> [Dihydrolipoyllysine-residue (2-methylpropanoyl)transferase] S-(2-methylpropanoyl)dihydrolipoyllysine + Thiamin diphosphate (R07600, EC 1.2.4.4). Catalysed by 2-oxoisovalerate dehydrogenase E1 component subunit alpha: bfmbAa; 2-oxoisovalerate dehydrogenase E1 component subunit beta: bfmbAb.
  (S)-3-Methyl-2-oxopentanoic acid + Thiamin diphosphate => 2-Methyl-1-hydroxybutyl-ThPP. (S)-3-Methyl-2-oxopentanoic acid + Thiamin diphosphate <=> 2-Methyl-1-hydroxybutyl-ThPP + CO2 (R07603, EC 1.2.4.4). Catalysed by 2-oxoisovalerate dehydrogenase E1 component subunit alpha: bfmbAa; 2-oxoisovalerate dehydrogenase E1 component subunit beta: bfmbAb.
  Enzyme N6-(lipoyl)lysine + 2-Methyl-1-hydroxybutyl-ThPP => [Dihydrolipoyllysine-residue (2-methylpropanoyl)transferase] S-(2-methylbutanoyl)dihydrolipoyllysine + Thiamin diphosphate. 2-Methyl-1-hydroxybutyl-ThPP + Enzyme N6-(lipoyl)lysine <=> [Dihydrolipoyllysine-residue (2-methylpropanoyl)transferase] S-(2-methylbutanoyl)dihydrolipoyllysine + Thiamin diphosphate (R07604, EC 1.2.4.4). Catalysed by 2-oxoisovalerate dehydrogenase E1 component subunit alpha: bfmbAa; 2-oxoisovalerate dehydrogenase E1 component subunit beta: bfmbAb.
  [Dihydrolipoyllysine-residue (2-methylpropanoyl)transferase] S-(2-methylbutanoyl)dihydrolipoyllysine => (S)-2-Methylbutanoyl-CoA + Enzyme N6-(dihydrolipoyl)lysine. (S)-2-Methylbutanoyl-CoA + Enzyme N6-(dihydrolipoyl)lysine <=> CoA + [Dihydrolipoyllysine-residue (2-methylpropanoyl)transferase] S-(2-methylbutanoyl)dihydrolipoyllysine (R03174, EC 2.3.1.168). Catalysed by 2-oxoisovalerate dehydrogenase E2 component (dihydrolipoyl transacylase): BT9727_3903.
  (S)-2-Methylbutanoyl-CoA => 2-Methylbut-2-enoyl-CoA. (S)-2-Methylbutanoyl-CoA + Acceptor <=> 2-Methylbut-2-enoyl-CoA + Reduced acceptor (R03172, EC 1.3.8.1). Catalysed by butyryl-CoA dehydrogenase: BT9727_5025.
  2-Methylacetoacetyl-CoA => Propanoyl-CoA + Acetyl-CoA. Propanoyl-CoA + Acetyl-CoA <=> CoA + 2-Methylacetoacetyl-CoA (R00927, EC 2.3.1.16). Catalysed by acetyl-CoA acyltransferase: acaB (BT9727_4718).
  Acetyl-CoA <=> Acetoacetyl-CoA. 2 Acetyl-CoA <=> CoA + Acetoacetyl-CoA (R00238, EC 2.3.1.16, 2.3.1.9). Catalysed by acetyl-CoA C-acetyltransferase: mmgA (BT9727_3379), thl (BT9727_3765), atoB (BT9727_5028); acetyl-CoA acyltransferase: acaB.
  [Dihydrolipoyllysine-residue (2-methylpropanoyl)transferase] S-(2-methylpropanoyl)dihydrolipoyllysine => 2-Methylpropanoyl-CoA + Enzyme N6-(dihydrolipoyl)lysine. 2-Methylpropanoyl-CoA + Enzyme N6-(dihydrolipoyl)lysine <=> CoA + [Dihydrolipoyllysine-residue (2-methylpropanoyl)transferase] S-(2-methylpropanoyl)dihydrolipoyllysine (R02662, EC 2.3.1.168). Catalysed by 2-oxoisovalerate dehydrogenase E2 component (dihydrolipoyl transacylase): BT9727_3903.
  2-Methylpropanoyl-CoA => 2-Methylprop-2-enoyl-CoA. 2-Methylpropanoyl-CoA + Acceptor <=> 2-Methylprop-2-enoyl-CoA + Reduced acceptor (R02661, EC 1.3.8.1). Catalysed by butyryl-CoA dehydrogenase: BT9727_5025.
  (S)-3-Hydroxyisobutyrate <=> (S)-Methylmalonate semialdehyde. (S)-3-Hydroxyisobutyrate + NAD+ <=> (S)-Methylmalonate semialdehyde + NADH + H+ (R05066, EC 1.1.1.31). Catalysed by 3-hydroxyisobutyrate dehydrogenase: garR (BT9727_2129).
  (S)-Methylmalonate semialdehyde => Methylmalonate. (S)-Methylmalonate semialdehyde + NAD+ + H2O <=> Methylmalonate + NADH + H+ (R03869, EC 1.2.1.3). Catalysed by aldehyde dehydrogenase (NAD+): BT9727_1176, aldA (BT9727_2591), dhaS (BT9727_3313).
  L-Valine <=> 3-Methyl-2-oxobutanoic acid. L-Valine + 2-Oxoglutarate <=> 3-Methyl-2-oxobutanoic acid + L-Glutamate (R01214, EC 2.6.1.42). Catalysed by branched-chain amino acid aminotransferase: ilvE.
  L-Valine <=> 3-Methyl-2-oxobutanoic acid. L-Valine + H2O + NAD+ <=> 3-Methyl-2-oxobutanoic acid + Ammonia + NADH + H+ (R01434, EC 1.4.1.9). Catalysed by leucine dehydrogenase: dhlE.
  2-Methyl-3-oxopropanoate => Propanoyl-CoA. 2-Methyl-3-oxopropanoate + CoA + NAD+ <=> Propanoyl-CoA + CO2 + NADH + H+ (R00922, EC 1.2.1.27). Catalysed by malonate-semialdehyde dehydrogenase (acetylating) / methylmalonate-semialdehyde dehydrogenase: mmsA (BT9727_2130), iolA (BT9727_2297).
  L-Isoleucine => (S)-3-Methyl-2-oxopentanoic acid. L-Isoleucine + H2O + Oxygen <=> (S)-3-Methyl-2-oxopentanoic acid + Ammonia + Hydrogen peroxide (R02197, EC 1.4.3.2). Catalysed by L-amino-acid oxidase: BT9727_1764, BT9727_1846.
  L-Isoleucine <=> (S)-3-Methyl-2-oxopentanoic acid. L-Isoleucine + 2-Oxoglutarate <=> (S)-3-Methyl-2-oxopentanoic acid + L-Glutamate (R02199, EC 2.6.1.42). Catalysed by branched-chain amino acid aminotransferase: ilvE.
  L-3-Aminoisobutanoate <=> (S)-Methylmalonate semialdehyde. L-3-Aminoisobutanoate + 2-Oxoglutarate <=> (S)-Methylmalonate semialdehyde + L-Glutamate (R04188, EC 2.6.1.22). Catalysed by 4-aminobutyrate aminotransferase / (S)-3-amino-2-methylpropionate transaminase / 5-aminovalerate transaminase: gabT (BT9727_0293).

[Compounds on the reference map, across all species]
Acetyl-CoA; Thiamin diphosphate; Succinyl-CoA; Propanoyl-CoA; L-Leucine; 3-Methyl-2-oxobutanoic acid; Acetoacetate; L-Valine; 4-Methyl-2-oxopentanoate; Acetoacetyl-CoA; 2-Methyl-3-oxopropanoate; (S)-3-Hydroxy-3-methylglutaryl-CoA; L-Isoleucine; 2-Methylpropanoyl-CoA; (S)-3-Methyl-2-oxopentanoic acid; (S)-Methylmalonyl-CoA; (R)-3-Amino-2-methylpropanoate; (R)-Methylmalonyl-CoA; Methylmalonate; 3-Methylbutanoyl-CoA; 3-Methylcrotonyl-CoA; 3-Methylglutaconyl-CoA; L-3-Aminoisobutanoate; 2-Methylacetoacetyl-CoA; 2-Methylbut-2-enoyl-CoA; 2-Methylprop-2-enoyl-CoA; (2S,3S)-3-Hydroxy-2-methylbutanoyl-CoA; Branched chain fatty acid; 3-Hydroxyisovaleryl-CoA; (S)-3-Hydroxyisobutyryl-CoA; (S)-3-Hydroxyisobutyrate; (S)-Methylmalonate semialdehyde; Enzyme N6-(lipoyl)lysine; Enzyme N6-(dihydrolipoyl)lysine; 3-Methyl-1-hydroxybutyl-ThPP; [Dihydrolipoyllysine-residue (2-methylpropanoyl)transferase] S-(3-methylbutanoyl)dihydrolipoyllysine; 2-Methyl-1-hydroxypropyl-ThPP; [Dihydrolipoyllysine-residue (2-methylpropanoyl)transferase] S-(2-methylpropanoyl)dihydrolipoyllysine; 2-Methyl-1-hydroxybutyl-ThPP; [Dihydrolipoyllysine-residue (2-methylpropanoyl)transferase] S-(2-methylbutanoyl)dihydrolipoyllysine; (S)-2-Methylbutanoyl-CoA; 3-Hydroxyisovalerate

This pathway is Valine, leucine and isoleucine degradation - Bacillus thuringiensis serovar konkukian 97-27.
KEGG pathway btk00280
Class: Metabolism > Amino acid metabolism

[Related pathways]
  Citrate cycle (TCA cycle); Pyrimidine metabolism; Valine, leucine and isoleucine biosynthesis; Propanoate metabolism; Terpenoid backbone biosynthesis
